S-adenosyl-L-methionine biosynthesis in Sphingomonas parva (ex Maeng et al. 2020)

Class: Amino-acid biosynthesis. Proteins placed by automatic annotation (unreviewed entries).

Sub-pathway: S-adenosyl-L-methionine from L-methionine
Step 1 of 1: methionine adenosyltransferase (EC 2.5.1.6). Genes: metK (E2493_10780, A0A4Y8ZT07)
  L-methionine + ATP + H2O = S-adenosyl-L-methionine + phosphate + diphosphate [RHEA:21080]
